FAD biosynthesis in Duncaniella dubosii

Class: Cofactor biosynthesis. Proteins placed by automatic annotation (unreviewed entries).

Sub-pathway: FAD from FMN
Step 1 of 1: FAD synthase (EC 2.7.7.2); riboflavin kinase (EC 2.7.1.26). Genes: ribF (E7747_05460, A0A4P7W1J5)
  FMN + ATP + H(+) = FAD + diphosphate [RHEA:17237]
  riboflavin + ATP = FMN + ADP + H(+) [RHEA:14357]
